Organism: Oryza sativa ssp. indica
Source: MapMan bin assignment (PLAZA 5.0)

Genes assigned to this bin (1):
- OsR498G0611650800.01

MapMan bin: Secondary metabolism > phenolics > coumarin biosynthesis > coumarin synthase (COSY)
Identifier: 9.2.3.1
Parent bin: Secondary metabolism > phenolics > coumarin biosynthesis
